Organism: Sipha flava. Proteins placed by automatic annotation (unreviewed entries).

Member: diphosphomevalonate decarboxylase (EC 4.1.1.33). Genes: LOC112681665 (A0A2S2QLR1)
  (R)-5-diphosphomevalonate + ATP = isopentenyl diphosphate + ADP + CO2 + phosphate [RHEA:23732]

Pathway: cholesterol biosynthesis (steroid biosynthesis) in Sipha flava.
